AGORA2 Citrobacter youngae ATCC 29220: Thiamine metabolism
Organism: Citrobacter youngae ATCC 29220
13 reactions and 15 genes.

1. 4-amino-5-hydroxymethyl-2-methylpyrimidine synthetase
   5-amino-1-(5-phospho-D-ribosyl)imidazole + H2O => 4-Amino-5-hydroxymethyl-2-methylpyrimidine + glycolaldehyde + 0.5 O2 + phosphate  (cytosol)
   Genes: 500640.5.peg.3535

2. hydroxymethylpyrimidine kinase (ATP), EC 2.7.1.49
   4-Amino-5-hydroxymethyl-2-methylpyrimidine + ATP => 4-Amino-2-methyl-5-phosphomethylpyrimidine + ADP + H+  (cytosol)
   Genes: 500640.5.peg.2248

3. phosphomethylpyrimidine kinase, EC 2.7.4.7
   4-Amino-2-methyl-5-phosphomethylpyrimidine + ATP => 2-Methyl-4-amino-5-hydroxymethylpyrimidine diphosphate + ADP  (cytosol)
   Genes: 500640.5.2248_18.peg

4. thiamine-phosphate diphosphorylase, EC 2.5.1.3
   2-Methyl-4-amino-5-hydroxymethylpyrimidine diphosphate + 4-Methyl-5-(2-phosphoethyl)-thiazole + H+ => Diphosphate + Thiamin monophosphate  (cytosol)
   Genes: 500640.5.peg.3534

5. thiamine-phosphate kinase, EC 2.7.4.16
   ATP + Thiamin monophosphate => ADP + Thiamine diphosphate  (cytosol)
   Genes: 500640.5.peg.2946

6. Thiamine-phosphate diphosphorylase
   2-Methyl-4-amino-5-hydroxymethylpyrimidine diphosphate + 4-Methyl-5-[2-(phosphonooxy)ethyl]-1,3-thiazole-2-carboxylate + 2 H+ <=> CO2 + Diphosphate + Thiamin monophosphate  (cytosol)
   Genes: 500640.5.3534_5.peg

7. 4-amino-2-methyl-5-phosphomethylpyrimidine synthetase
   5-amino-1-(5-phospho-D-ribosyl)imidazole + H2O + NAD+ => 4-Amino-2-methyl-5-phosphomethylpyrimidine + 2 Formate + 3 H+ + NADH  (cytosol)
   Genes: 500640.5.peg.3535

8. 4-amino-2-methyl-5-phosphomethylpyrimidine synthetase
   5-amino-1-(5-phospho-D-ribosyl)imidazole + S-Adenosyl-L-methionine => 4-Amino-2-methyl-5-phosphomethylpyrimidine + carbon monoxide + 5-Deoxyadenosine + Formate + 2 H+ + L-methionine  (cytosol)
   Genes: 500640.5.3535_16.peg

9. hydroxyethylthiazole kinase, EC 2.7.1.50
   4-Methyl-5-(2-hydroxyethyl)-thiazole + ATP => 4-Methyl-5-(2-phosphoethyl)-thiazole + ADP + H+  (cytosol)
   Genes: 500640.5.peg.2249

10. tRNA uracil 4-sulfurtransferase
   Adenylyl-[ThiS protein] + S-sulfanylcysteine-[IscS protein] + NADPH <=> AMP + HS-[IscS protein] + NADP+ + Thiocarboxy-[ThiS protein]  (cytosol)
   Genes: 500640.5.2953_21.peg

11. Thiazole synthase
   1-deoxy-D-xylulose 5-phosphate + Iminoglycine + Thiocarboxy-[ThiS protein] <=> 2-[(2R,5Z)-2-Carboxy-4-methylthiazol-5(2H)-ylidene]ethyl phosphate + 2 H2O + H+ + [ThiS protein]  (cytosol)
   Genes: 500640.5.3531.peg

12. thiazole phosphate synthesis
   ATP + L-cysteine + 1-deoxy-D-xylulose 5-phosphate + L-tyrosine => 4-Hydroxy-benzyl alcohol + 4-Methyl-5-(2-phosphoethyl)-thiazole + L-alanine + AMP + CO2 + H2O + H+ + Diphosphate  (cytosol)
   Genes: 500640.5.peg.3530 and 500640.5.peg.3531 and 500640.5.peg.3532 and 500640.5.peg.3533

13. thiamine kinase, EC 2.7.1.89
   ATP + Thiamin => ADP + H+ + Thiamin monophosphate  (cytosol)
   Genes: 500640.5.peg.1188